Urea degradation in Sinorhizobium terangae

Class: Nitrogen metabolism. Proteins placed by automatic annotation (unreviewed entries).

Sub-pathway: CO(2) and NH(3) from urea (urease route)
Step 1 of 1: urease (EC 3.5.1.5). Genes: ureA (GHK62_15670, A0A6N7LE63), ureC (GHK62_15645, A0A6N7LEY2), ureB (GHK62_15660, A0A6N7LG03)
  urea + 2 H2O + H(+) = hydrogencarbonate + 2 NH4(+) [RHEA:20557]
